Amino acid metabolism > biosynthesis > glutamate family > glutamate-derived amino acids > proline
Aquilegia oxysepala, MapMan bin assignment (PLAZA 5.0)

Identifier: 4.1.1.1.4
Parent bin: Amino acid metabolism > biosynthesis > glutamate family > glutamate-derived amino acids
Child terms with annotated genes: Amino acid metabolism > biosynthesis > glutamate family > glutamate-derived amino acids > proline > main pathway (7); Amino acid metabolism > biosynthesis > glutamate family > glutamate-derived amino acids > proline > alternative pathway (1)

Amino acid metabolism > biosynthesis > glutamate family > glutamate-derived amino acids > proline > main pathway (7):
Aqoxy1G00830, Aqoxy2G00325, Aqoxy2G02350, Aqoxy2G03781, Aqoxy3G03819, Aqoxy4G01210, Aqoxy7G01020

Amino acid metabolism > biosynthesis > glutamate family > glutamate-derived amino acids > proline > alternative pathway (1):
Aqoxy1G01679
